Coenzyme metabolism > chlorophyll metabolism > chlorophyll catabolism
Spirodela polyrhiza, MapMan bin assignment (MapMan store resource 545)

Identifier: 7.13.2
Parent bin: Coenzyme metabolism > chlorophyll metabolism
Child terms with annotated genes: Coenzyme metabolism > chlorophyll metabolism > chlorophyll catabolism > chlorophyllase (CLH) (1); Coenzyme metabolism > chlorophyll metabolism > chlorophyll catabolism > chlorophyll dephytylase (CLD) (1); Coenzyme metabolism > chlorophyll metabolism > chlorophyll catabolism > 7-hydroxymethyl chlorophyll(ide) a reductase (HCAR) (1); Coenzyme metabolism > chlorophyll metabolism > chlorophyll catabolism > chlorophyll b reductase complex (2); Coenzyme metabolism > chlorophyll metabolism > chlorophyll catabolism > PAO-phyllobilin pathway (5)

Coenzyme metabolism > chlorophyll metabolism > chlorophyll catabolism > chlorophyllase (CLH) (1):
- spipo2g0017400

Coenzyme metabolism > chlorophyll metabolism > chlorophyll catabolism > chlorophyll dephytylase (CLD) (1):
spipo17g0050100

Coenzyme metabolism > chlorophyll metabolism > chlorophyll catabolism > 7-hydroxymethyl chlorophyll(ide) a reductase (HCAR) (1):
spipo16g0044200

Coenzyme metabolism > chlorophyll metabolism > chlorophyll catabolism > chlorophyll b reductase complex (2):
spipo8g0043300, spipo2g0005400

Coenzyme metabolism > chlorophyll metabolism > chlorophyll catabolism > PAO-phyllobilin pathway (5):
spipo11g0018000 spipo15g0020100 spipo1g0020000 spipo27g0016300 spipo4g0099900
